A KEGG organism pathway
Organism: Allobranchiibius sp. GilTou73 (Prokaryotes > Bacteria > Actinomycetota > Allobranchiibius)
Genes are placed on KEGG's reference pathway by orthology. The organism may not use every step.

Reaction sequence 1:
(1) L-Glutamate => 4-Aminobutanoate. L-Glutamate <=> 4-Aminobutanoate + CO2 (R00261, EC 4.1.1.15). Catalysed by glutamate decarboxylase: LVQ62_12300.
(2) 4-Aminobutanoate <=> Succinate semialdehyde. 4-Aminobutanoate + 2-Oxoglutarate <=> Succinate semialdehyde + L-Glutamate (R01648, EC 2.6.1.19). Catalysed by 4-aminobutyrate aminotransferase / (S)-3-amino-2-methylpropionate transaminase / 5-aminovalerate transaminase: gabT (LVQ62_16545).
(3) Succinate semialdehyde => Succinate. Succinate semialdehyde + NAD+ + H2O <=> Succinate + NADH + H+ (R00713, EC 1.2.1.16). Catalysed by succinate-semialdehyde dehydrogenase / glutarate-semialdehyde dehydrogenase: LVQ62_03425, LVQ62_15220. Alternatively: Succinate semialdehyde + NADP+ + H2O <=> Succinate + NADPH + H+ (R00714, EC 1.2.1.16, 1.2.1.79). Catalysed by succinate-semialdehyde dehydrogenase / glutarate-semialdehyde dehydrogenase: LVQ62_03425, LVQ62_15220.

Further reactions:
Acetyl-CoA <=> Acetoacetyl-CoA. 2 Acetyl-CoA <=> CoA + Acetoacetyl-CoA (R00238, EC 2.3.1.9). Catalysed by acetyl-CoA C-acetyltransferase: LVQ62_00030, LVQ62_06915, LVQ62_08725, LVQ62_12860.
(S)-3-Hydroxy-3-methylglutaryl-CoA => Acetoacetate + Acetyl-CoA. (S)-3-Hydroxy-3-methylglutaryl-CoA <=> Acetyl-CoA + Acetoacetate (R01360, EC 4.1.3.4). Catalysed by hydroxymethylglutaryl-CoA lyase: LVQ62_00660.
Acetoacetate <=> Acetoacetyl-CoA. Succinyl-CoA + Acetoacetate <=> Succinate + Acetoacetyl-CoA (R00410, EC 2.8.3.5). Catalysed by 3-oxoacid CoA-transferase subunit A: LVQ62_16360; 3-oxoacid CoA-transferase subunit B: LVQ62_16365.
Acetoacetate => Acetoacetyl-CoA. ATP + Acetoacetate + CoA <=> AMP + Diphosphate + Acetoacetyl-CoA (R01357, EC 6.2.1.16). Catalysed by acetoacetyl-CoA synthetase: LVQ62_14335.
Propan-2-ol <=> Acetone. Propan-2-ol + NAD+ <=> Acetone + NADH + H+ (R10703, EC 1.1.1.-). Catalysed by NAD+-dependent secondary alcohol dehydrogenase Adh1: LVQ62_03210.
Succinate <=> Fumarate. Quinone + Succinate <=> Hydroquinone + Fumarate (R02164, EC 1.3.5.1). Catalysed by succinate dehydrogenase flavoprotein subunit: LVQ62_08120; succinate dehydrogenase iron-sulfur subunit: LVQ62_08125; succinate dehydrogenase cytochrome b subunit: LVQ62_08115.
Pyruvate => (S)-2-Acetolactate. (S)-2-Acetolactate + CO2 <=> 2 Pyruvate (R00226, EC 2.2.1.6). Catalysed by acetolactate synthase I/II/III large subunit: LVQ62_09040; acetolactate synthase I/III small subunit: ilvN (LVQ62_09045).
Pyruvate => Acetyl-CoA. 2 Reduced ferredoxin + Acetyl-CoA + CO2 + 2 H+ <=> 2 Oxidized ferredoxin + Pyruvate + CoA (R01196, EC 1.2.7.11). Catalysed by 2-oxoglutarate/2-oxoacid ferredoxin oxidoreductase subunit alpha: LVQ62_06710; 2-oxoglutarate/2-oxoacid ferredoxin oxidoreductase subunit beta: LVQ62_06705.
(S)-3-Hydroxybutanoyl-CoA <=> Acetoacetyl-CoA. (S)-3-Hydroxybutanoyl-CoA + NADP+ <=> Acetoacetyl-CoA + NADPH + H+ (R01976, EC 1.1.1.157). Catalysed by 3-hydroxybutyryl-CoA dehydrogenase: LVQ62_08705.
(R)-3-Hydroxybutanoyl-CoA <=> Poly-beta-hydroxybutyrate. n (R)-3-Hydroxybutanoyl-CoA <=> Poly-beta-hydroxybutyrate + n CoA (R04254, EC 2.3.1.304). Catalysed by poly[(R)-3-hydroxyalkanoate] polymerase subunit PhaC: LVQ62_00355.

Compounds on the reference map, across all species:
Pyruvate; Acetyl-CoA; L-Glutamate; 2-Oxoglutarate; Succinate; Succinyl-CoA; Fumarate; Methanol; Butanoyl-CoA; Acetoacetate; Acetone; Succinate semialdehyde; Butanoic acid; Acetoacetyl-CoA; 4-Aminobutanoate; (S)-3-Hydroxy-3-methylglutaryl-CoA; (R)-Malate; Diacetyl; (R)-Acetoin; Crotonoyl-CoA; 4-Hydroxybutanoic acid; (R)-3-Hydroxybutanoate; (S)-3-Hydroxybutanoyl-CoA; Maleic acid; Butanal; (S)-Acetoin; Propan-2-ol; Vinylacetyl-CoA; Glutaconyl-1-CoA; Butanoylphosphate; 2-Hydroxyglutarate; (R,R)-Butane-2,3-diol; (S,S)-Butane-2,3-diol; 2-Hydroxyglutaryl-CoA; (R)-3-Hydroxybutanoyl-CoA; (R)-3-((R)-3-Hydroxybutanoyloxy)butanoate; (S)-2-Acetolactate; 1-Butanol; Poly-beta-hydroxybutyrate; 3-Butynoate; 3-Butyn-1-al; 3-Butyn-1-ol; 4-Hydroxybutyryl-CoA; Methyl acetate; meso-2,3-Butanediol; Propane; Butane

Name of this pathway: Butanoate metabolism - Allobranchiibius sp. GilTou73
KEGG pathway alx00650
Class: Metabolism > Carbohydrate metabolism

Modules complete in this genome:
GABA (gamma-Aminobutyrate) shunt (M00027)

Related pathways:
Glycolysis / Gluconeogenesis; Citrate cycle (TCA cycle); Alanine, aspartate and glutamate metabolism; Arginine and proline metabolism; Pyruvate metabolism; Vitamin B6 metabolism
